Oxidative phosphorylation in Methylocystis bryophila

Class: Energy metabolism. Proteins placed by automatic annotation (unreviewed entries).

Member: cytochrome-c oxidase (EC 7.1.1.9). Genes: B1812_18765 (A0A1W6MYZ9), B1812_21535 (A0A1W6N070)
  4 Fe(II)-[cytochrome c] + O2 + 8 H(+)(in) = 4 Fe(III)-[cytochrome c] + 2 H2O + 4 H(+)(out) [RHEA:11436]
